# Solute transport > carrier-mediated transport > CDF superfamily > CDF family

Organism: Amborella trichopoda
Source: MapMan bin assignment (PLAZA 5.0)

Solute transport > carrier-mediated transport > CDF superfamily > CDF family > iron/zinc cation transporter (Fe/Zn-CDF) (1):
ATR0706G146

Solute transport > carrier-mediated transport > CDF superfamily > CDF family > manganese cation transporter (Mn-CDF) (3):
- ATR0598G177
- ATR1125G013
- ATR0751G193

Solute transport > carrier-mediated transport > CDF superfamily > CDF family > zinc cation transporter (Zn-CDF) (3):
ATR0712G064 ATR0807G195 ATR0757G206

Solute transport > carrier-mediated transport > CDF superfamily > CDF family > metal cation transporter (1):
ATR0580G210

Identifier: 24.2.9.2
Parent bin: Solute transport > carrier-mediated transport > CDF superfamily
Child terms with annotated genes: Solute transport > carrier-mediated transport > CDF superfamily > CDF family > iron/zinc cation transporter (Fe/Zn-CDF) (1); Solute transport > carrier-mediated transport > CDF superfamily > CDF family > manganese cation transporter (Mn-CDF) (3); Solute transport > carrier-mediated transport > CDF superfamily > CDF family > zinc cation transporter (Zn-CDF) (3); Solute transport > carrier-mediated transport > CDF superfamily > CDF family > metal cation transporter (1)
